Peptidoglycan biosynthesis in Xanthomonas populi

Class: Cell wall biogenesis. Proteins placed by automatic annotation (unreviewed entries).

Member: D-alanine--D-alanine ligase (EC 6.3.2.4). Genes: ddl (XpopCFBP1817_04470, A0A2S7EY55)
  2 D-alanine + ATP = D-alanyl-D-alanine + ADP + phosphate + H(+) [RHEA:11224]
Member: UDP-N-acetylmuramate dehydrogenase (EC 1.3.1.98). Genes: murB (XpopCFBP1817_07385, A0A2S7ES86)
  UDP-N-acetyl-alpha-D-muramate + NADP(+) = UDP-N-acetyl-3-O-(1-carboxyvinyl)-alpha-D-glucosamine + NADPH + H(+) [RHEA:12248]
Member: UDP-N-acetylglucosamine 1-carboxyvinyltransferase (EC 2.5.1.7). Genes: murA (XpopCFBP1817_10405, A0A2S7EP60)
  phosphoenolpyruvate + UDP-N-acetyl-alpha-D-glucosamine = UDP-N-acetyl-3-O-(1-carboxyvinyl)-alpha-D-glucosamine + phosphate [RHEA:18681]
Member: UDP-N-acetylmuramate--L-alanine ligase (EC 6.3.2.8). Genes: murC (XpopCFBP1817_04465, A0A2S7EY19)
  UDP-N-acetyl-alpha-D-muramate + L-alanine + ATP = UDP-N-acetyl-alpha-D-muramoyl-L-alanine + ADP + phosphate + H(+) [RHEA:23372]
Member: UDP-N-acetylmuramoyl-L-alanyl-D-glutamate--2,6-diaminopimelate ligase (EC 6.3.2.13). Genes: murE (XpopCFBP1817_04440, A0A2S7EY06)
  UDP-N-acetyl-alpha-D-muramoyl-L-alanyl-D-glutamate + meso-2,6-diaminopimelate + ATP = UDP-N-acetyl-alpha-D-muramoyl-L-alanyl-gamma-D-glutamyl-meso-2,6-diaminopimelate + ADP + phosphate + H(+) [RHEA:23676]
Member: peptidoglycan glycosyltransferase (EC 2.4.99.28). Genes: pbpC (XpopCFBP1817_14190, A0A2S7EM55), XpopCFBP1817_09605 (A0A2S7EPT5), mrdB (XpopCFBP1817_04800, A0A2S7EXL9), ftsW (XpopCFBP1817_04455, A0A2S7EY15), mtgA (XpopCFBP1817_01010, A0A2S7F4M4)
  [GlcNAc-(1->4)-Mur2Ac(oyl-L-Ala-gamma-D-Glu-L-Lys-D-Ala-D-Ala)](n)-di-trans,octa-cis-undecaprenyl diphosphate + beta-D-GlcNAc-(1->4)-Mur2Ac(oyl-L-Ala-gamma-D-Glu-L-Lys-D-Ala-D-Ala)-di-trans,octa-cis-undecaprenyl diphosphate = [GlcNAc-(1->4)-Mur2Ac(oyl-L-Ala-gamma-D-Glu-L-Lys-D-Ala-D-Ala)](n+1)-di-trans,octa-cis-undecaprenyl diphosphate + di-trans,octa-cis-undecaprenyl diphosphate + H(+) [RHEA:23708]
Member: UDP-N-acetylmuramoyl-tripeptide--D-alanyl-D-alanine ligase (EC 6.3.2.10). Genes: murF (XpopCFBP1817_04445, A0A2S7EY10)
  D-alanyl-D-alanine + UDP-N-acetyl-alpha-D-muramoyl-L-alanyl-gamma-D-glutamyl-meso-2,6-diaminopimelate + ATP = UDP-N-acetyl-alpha-D-muramoyl-L-alanyl-gamma-D-glutamyl-meso-2,6-diaminopimeloyl-D-alanyl-D-alanine + ADP + phosphate + H(+) [RHEA:28374]
Member: phospho-N-acetylmuramoyl-pentapeptide-transferase (EC 2.7.8.13). Genes: mraY (XpopCFBP1817_04450, A0A2S7EY58)
  UDP-N-acetyl-alpha-D-muramoyl-L-alanyl-gamma-D-glutamyl-meso-2,6-diaminopimeloyl-D-alanyl-D-alanine + di-trans,octa-cis-undecaprenyl phosphate = di-trans,octa-cis-undecaprenyl diphospho-N-acetyl-alpha-D-muramoyl-L-alanyl-D-glutamyl-meso-2,6-diaminopimeloyl-D-alanyl-D-alanine + UMP [RHEA:28386]
Member: undecaprenyldiphospho-muramoylpentapeptide beta-N-acetylglucosaminyltransferase (EC 2.4.1.227). Genes: murG (XpopCFBP1817_04460, A0A2S7EY28)
  di-trans,octa-cis-undecaprenyl diphospho-N-acetyl-alpha-D-muramoyl-L-alanyl-D-glutamyl-meso-2,6-diaminopimeloyl-D-alanyl-D-alanine + UDP-N-acetyl-alpha-D-glucosamine = di-trans,octa-cis-undecaprenyl diphospho-[N-acetyl-alpha-D-glucosaminyl-(1->4)]-N-acetyl-alpha-D-muramoyl-L-alanyl-D-glutamyl-meso-2,6-diaminopimeloyl-D-alanyl-D-alanine + UDP + H(+) [RHEA:31227]
Member: UDP-N-acetyl-alpha-D-muramoyl-L-alanyl-L-glutamate epimerase (EC 5.1.1.23). Genes: murL (XpopCFBP1817_17570, A0A2S7EE93)
  UDP-N-acetyl-alpha-D-muramoyl-L-alanyl-L-glutamate + ATP + H2O = UDP-N-acetyl-alpha-D-muramoyl-L-alanyl-D-glutamate + AMP + diphosphate + H(+) [RHEA:58812]
Member: UDP-N-acetylmuramoyl-L-alanine--L-glutamate ligase (EC 6.3.2.53). Genes: murD2 (XpopCFBP1817_17575, A0A2S7EE67)
  UDP-N-acetyl-alpha-D-muramoyl-L-alanine + L-glutamate + ATP = UDP-N-acetyl-alpha-D-muramoyl-L-alanyl-L-glutamate + ADP + phosphate + H(+) [RHEA:58816]
Other members. Genes: XpopCFBP1817_15305 (A0A2S7ELJ6), XpopCFBP1817_14370 (A0A2S7EM07), mviN (XpopCFBP1817_10585, A0A2S7EP06), mrdA (XpopCFBP1817_04805, A0A2S7EX96), ftsI (XpopCFBP1817_04435, A0A2S7EY04)
